# RNA processing > RNA surveillance > exosome complex > EXO9 core complex > component RRP45

Organism: Oryza sativa Kitaake
Source: MapMan bin assignment (PLAZA 5.0)

Genes assigned to this bin (1):
- OsKitaake02g203800

Identifier: 16.4.1.1.5
Parent bin: RNA processing > RNA surveillance > exosome complex > EXO9 core complex
